One subsystem of Flavobacterium_sp_S1_bc01_testmultiplegenomes (TheMEMOLab/SalmonMicrobialGenomeAtlas_SMGA), a genome-scale metabolic model of Flavobacterium sp. S1: 7 reactions and 5 genes.
The model file names no subsystems; reactions are grouped by the subsystem or pathway that their identifiers have in BiGG, VMH, KEGG or MetaCyc, so a group may be only a fragment of its pathway.

reaction | equation | compartment | EC | gene rule | PMID
ATP pyridoxal 5 phosphotransferase | ATP + Pyridoxal -> H+ + ADP + Pyridoxal 5'-phosphate | cytosol | 2.7.1.35 | unknown gene | -
Pyridoxamine 5 phosphate oxygen oxidoreductase deaminating | H2O + O2 + Pyridoxamine 5'-phosphate -> Hydrogen peroxide + Ammonium + Pyridoxal 5'-phosphate | cytosol | 1.4.3.5 | Flavobacterium_sp._S1_bc01__testmultiplegenomes.RAST.CDS.3518 | -
O Phospho 4 hydroxy L threonine 2 oxoglutarate aminotransferase | 2-Oxoglutarate + O-Phospho-4-hydroxy-L-threonine <-> L-Glutamate + 2-Oxo-3-hydroxy-4-phosphobutanoate | cytosol | 2.6.1.52 | Flavobacterium_sp._S1_bc01__testmultiplegenomes.RAST.CDS.2569 | -
O Phospho 4 hydroxy L threonine phospho lyase adding water | H2O + O-Phospho-4-hydroxy-L-threonine -> Phosphate + 4-Hydroxy-L-threonine | cytosol | 4.2.3.1 | Flavobacterium_sp._S1_bc01__testmultiplegenomes.RAST.CDS.2993 | -
NAD dependent threonine 4 phosphate dehydrogenase | NAD+ + O-Phospho-4-hydroxy-L-threonine <-> H+ + NADH + amopbut_L | cytosol | 1.1.1.262 | Flavobacterium_sp._S1_bc01__testmultiplegenomes.RAST.CDS.1739 | -
pyridoxine 5 phosphate synthase | 1-deoxy-D-xylulose 5-phosphate + 3a2opp -> 2 H2O + H+ + Phosphate + Pyridoxine 5'-phosphate | cytosol | 2.6.99.2 | Flavobacterium_sp._S1_bc01__testmultiplegenomes.RAST.CDS.1977 | -
Pyridoxine 5 phosphate oxygen oxidoreductase | O2 + Pyridoxine 5'-phosphate -> Hydrogen peroxide + Pyridoxal 5'-phosphate | cytosol | 1.4.3.5 | Flavobacterium_sp._S1_bc01__testmultiplegenomes.RAST.CDS.3518 | -

Subsystem: Vitamin B6 metabolism